Redox homeostasis > singlet oxygen-induced signalling > protein lysine N-methyltransferase (SAFE1)
Physcomitrium patens, MapMan bin assignment (MapMan store resource 542)

Identifier: 10.8.3
Parent bin: Redox homeostasis > singlet oxygen-induced signalling

Genes assigned to this bin (2):
- pp3c10_18400v3.1
- pp3c3_30340v3.1
